Protoporphyrin-IX biosynthesis in Bradyrhizobium niftali

Class: Porphyrin-containing compound metabolism. Proteins placed by automatic annotation (unreviewed entries).

Sub-pathway: 5-aminolevulinate from glycine
Step 1 of 1: 5-aminolevulinate synthase (EC 2.3.1.37). Genes: hemA (E4K65_32510, A0A4Y9LJT5)
  succinyl-CoA + glycine + H(+) = 5-aminolevulinate + CO2 + CoA [RHEA:12921]

Sub-pathway: coproporphyrinogen-III from 5-aminolevulinate
Step 1 of 4: porphobilinogen synthase (EC 4.2.1.24). Genes: hemB (E4K65_22905, A0A4Y9LU71)
  2 5-aminolevulinate = porphobilinogen + 2 H2O + H(+) [RHEA:24064]
Step 2 of 4: hydroxymethylbilane synthase (EC 2.5.1.61). Genes: hemC (E4K65_34610, A0A4Y9LL10)
  4 porphobilinogen + H2O = hydroxymethylbilane + 4 NH4(+) [RHEA:13185]
Step 3 of 4: uroporphyrinogen-III synthase (EC 4.2.1.75). Genes: E4K65_38780 (A0A4Y9LA26)
  hydroxymethylbilane = uroporphyrinogen III + H2O [RHEA:18965]
Step 4 of 4: uroporphyrinogen decarboxylase (EC 4.1.1.37). Genes: hemE (E4K65_34605, A0A4Y9LG72)
  uroporphyrinogen III + 4 H(+) = coproporphyrinogen III + 4 CO2 [RHEA:19865]

Sub-pathway: protoporphyrinogen-IX from coproporphyrinogen-III (AdoMet route)
Step 1 of 1: coproporphyrinogen dehydrogenase (EC 1.3.98.3). Genes: hemN (E4K65_35155, A0A4Y9LH19), hemN (E4K65_29340, A0A4Y9LPQ2)
  coproporphyrinogen III + 2 S-adenosyl-L-methionine = protoporphyrinogen IX + 2 5'-deoxyadenosine + 2 L-methionine + 2 CO2 [RHEA:15425]

Sub-pathway: protoporphyrinogen-IX from coproporphyrinogen-III (O2 route)
Step 1 of 1: coproporphyrinogen oxidase (EC 1.3.3.3). Genes: hemF (E4K65_34185, A0A4Y9LG14)
  coproporphyrinogen III + O2 + 2 H(+) = protoporphyrinogen IX + 2 CO2 + 2 H2O [RHEA:18257]

Sub-pathway: protoporphyrin-IX from protoporphyrinogen-IX
Step 1 of 1. Genes: hemJ (E4K65_39135, A0A4Y9LDI8)
  protoporphyrinogen IX + 3 A = protoporphyrin IX + 3 AH2 [RHEA:62000]
